Polypeptide chain elongation in Pelistega suis

Class: Protein biosynthesis. Proteins placed by automatic annotation (unreviewed entries).

Other members. Genes: efp (HKX39_06195, A0A849P7K0)
